Organism: Olea europaea
Source: MapMan bin assignment (PLAZA 5.0)

Genes assigned to this bin (3):
- Oeu061775.1
- Oeu007042.1
- Oeu007352.1

MapMan bin: Cell wall organisation > pectin > rhamnogalacturonan I > modification and degradation > rhamnogalacturonan-I galactose oxidase (RUBY)
Identifier: 21.3.2.2.1
Parent bin: Cell wall organisation > pectin > rhamnogalacturonan I > modification and degradation
